Organism: Belliella baltica DSM 15883. Proteins placed by automatic annotation (unreviewed entries).

Sub-pathway: dimethylallyl diphosphate from (2E)-4-hydroxy-3-methylbutenyl diphosphate
Step 1 of 1: 4-hydroxy-3-methylbut-2-enyl diphosphate reductase (EC 1.17.7.4). Genes: ispH (Belba_1671, I3Z4V9)
  isopentenyl diphosphate + 2 oxidized [2Fe-2S]-[ferredoxin] + H2O = (2E)-4-hydroxy-3-methylbut-2-enyl diphosphate + 2 reduced [2Fe-2S]-[ferredoxin] + 2 H(+) [RHEA:24488]
  dimethylallyl diphosphate + 2 oxidized [2Fe-2S]-[ferredoxin] + H2O = (2E)-4-hydroxy-3-methylbut-2-enyl diphosphate + 2 reduced [2Fe-2S]-[ferredoxin] + 2 H(+) [RHEA:24825]

Pathway: dimethylallyl diphosphate biosynthesis (isoprenoid biosynthesis) in Belliella baltica DSM 15883.
